D-Glutamine and D-glutamate metabolism in Candidatus Nitrosopumilus koreensis AR1
Subsystem of Path2Models BMID000000142260, a genome-scale metabolic model of Candidatus Nitrosopumilus koreensis AR1. It holds 4 reactions and 4 genes.
The model assigns no subsystems; reactions are grouped by the KEGG pathway of their KEGG reaction, so a group may be only a fragment of its pathway. Arrows are two-way because the pipeline did not curate directions.

- H2O + L-glutamine zwitterion <-> NH4(+) + L-glutamate in the intracellular. L-Glutamine amidohydrolase (EC 1.4.1.13, 1.4.7.1, 3.5.1.2, 3.5.1.38, 4.3.3.6, 6.3.5.4, 6.3.5.5), encoded by glnA [NKOR_09425] or glnA [NKOR_09520].
- L-glutamate <-> D-glutamate in the intracellular. glutamate racemase (EC 5.1.1.3), encoded by NKOR_RS00005 [NKOR_00010].
- H2O + NAD(+) + L-glutamate <-> H(+) + NADH(2-) + NH4(+) + 2-oxoglutarate in the intracellular. L-glutamate:NAD+ oxidoreductase (deaminating) (EC 1.4.1.2, 1.4.1.3, 1.4.1.4), encoded by NKOR_RS02815 [NKOR_02830] or NKOR_RS04830 [NKOR_04875].
- H2O + NADP(+) + L-glutamate <-> H(+) + NH4(+) + 2-oxoglutarate + NADPH in the intracellular. L-Glutamate:NADP+ oxidoreductase (deaminating) (EC 1.4.1.13, 1.4.1.2, 1.4.1.3, 1.4.1.4), encoded by NKOR_RS02815 [NKOR_02830] or NKOR_RS04830 [NKOR_04875].